# Protein homeostasis > ubiquitin-proteasome system > N-degron pathways

Organism: Quercus lobata
Source: MapMan bin assignment (PLAZA 5.0)

Protein homeostasis > ubiquitin-proteasome system > N-degron pathways > Ac/N-degron pathway (4):
CER9 QL05p000874 QL05p001120 UBC32

Protein homeostasis > ubiquitin-proteasome system > N-degron pathways > Arg/N-degron pathway (14):
- LOC115952490 (amino-terminal glutamine amidohydrolase)
- LOC115953827 (plant cysteine oxidase 2-like)
- LOC115965688 (2-aminoethanethiol dioxygenase, putative (DUF1637))
- LOC115965689 (plant cysteine oxidase 3-like)
- LOC115971240 (plant cysteine oxidase 1-like)
- LOC115976826 (2-aminoethanethiol dioxygenase, putative (DUF1637))
- LOC115984146 (protein N-terminal asparagine amidohydrolase-like)
- LOC115987789 (protein N-terminal asparagine amidohydrolase-like)
- LOC115988123 (protein N-terminal asparagine amidohydrolase-like)
- LOC115991596 (plant cysteine oxidase 4-like)
- PRT6 (proteolysis 6)
- QL08p041996
- QL09p054586
- QL09p054597

Protein homeostasis > ubiquitin-proteasome system > N-degron pathways > Pro/N-degron pathway (14):
- LOC115960485 (transducin family protein / WD-40 repeat family protein)
- LOC115965590 (ubiquitin-conjugating enzyme E2-23 kDa-like)
- LOC115968320 (protein RMD5 homolog)
- LOC115975096 (ran-binding protein M homolog)
- LOC115995233 (protein RMD5 homolog)
- QL01p000253
- QL01p004694
- QL04p053992
- QL07p030104
- QL07p030908
- QL08p017220
- QL08p045507
- QL08p057473
- QL12p032511

Identifier: 19.2.1
Parent bin: Protein homeostasis > ubiquitin-proteasome system
Child terms with annotated genes: Protein homeostasis > ubiquitin-proteasome system > N-degron pathways > Ac/N-degron pathway (4); Protein homeostasis > ubiquitin-proteasome system > N-degron pathways > Arg/N-degron pathway (14); Protein homeostasis > ubiquitin-proteasome system > N-degron pathways > Pro/N-degron pathway (14)
